(R)-mevalonate biosynthesis in Urocolius indicus

Class: Metabolic intermediate biosynthesis. Proteins placed by automatic annotation (unreviewed entries).

Sub-pathway: (R)-mevalonate from acetyl-CoA
Step 2 of 3: hydroxymethylglutaryl-CoA synthase (EC 2.3.3.10). Genes: Hmgcs1 (UROIND_R07975, A0A852KDZ8), Hmgcs2 (UROIND_R00355, A0A852L513)
  acetoacetyl-CoA + acetyl-CoA + H2O = (3S)-3-hydroxy-3-methylglutaryl-CoA + CoA + H(+) [RHEA:10188]
Step 3 of 3: hydroxymethylglutaryl-CoA reductase (NADPH) (EC 1.1.1.34). Genes: Hmgcr (UROIND_R05613, A0A852LAY2)
  (R)-mevalonate + 2 NADP(+) + CoA = (3S)-3-hydroxy-3-methylglutaryl-CoA + 2 NADPH + 2 H(+) [RHEA:15989]
